Base excision repair - Helicobacter felistomachi
KEGG pathway hfi03410
Organism: Helicobacter felistomachi (Prokaryotes > Bacteria > Campylobacterota > Helicobacter)
Derived from the reference map by orthology, which does not show that the pathway is active here.
Only part of this genome's gene assignments is listed here.
Class: Genetic Information Processing > Replication and repair

Genes
  lexA (NHP21005_18640): exodeoxyribonuclease III [K01142; EC 3.1.11.2]
  NHP21005_05620: hypothetical protein [K01972; EC 6.5.1.2]
  mutY (NHP21005_15690): A/G-specific adenine glycosylase [K03575; EC 3.2.2.31]
  ung (NHP21005_00360): uracil-DNA glycosylase [K03648; EC 3.2.2.27]
  nth (NHP21005_16170): endonuclease III [K10773; EC 3.2.2.-, 4.2.99.18]
